AGORA2 Vibrio sinaloensis DSM 21326: Nucleotide salvage pathway
Organism: Vibrio sinaloensis DSM 21326
4 reactions and 4 genes.

1. Adenine Phosphoribosyltransferase, EC 2.4.2.7, 2.4.2.8
   Adenine + 5-Phospho-alpha-D-ribose 1-diphosphate -> AMP + Diphosphate  (cytosol)
   Genes: RH45_RS19490

2. Guanine Phosphoribosyltransferase, EC 2.4.2.22, 2.4.2.7, 2.4.2.8
   Guanine + 5-Phospho-alpha-D-ribose 1-diphosphate -> GMP + Diphosphate  (cytosol)
   Genes: RH45_RS02015 or RH45_RS11935

3. Hypoxanthine Phosphoribosyltransferase (Hypoxanthine), EC 2.4.2.8
   Hypoxanthine + 5-Phospho-alpha-D-ribose 1-diphosphate -> IMP + Diphosphate  (cytosol)
   Genes: RH45_RS02015

4. uracil phosphoribosyltransferase, EC 2.4.2.9
   5-Phospho-alpha-D-ribose 1-diphosphate + uracil -> Diphosphate + UMP  (cytosol)
   Genes: RH45_RS14960 and unknown gene

Genes: RH45_RS19490, RH45_RS02015, RH45_RS11935, RH45_RS14960